Gluconeogenesis in Erwinia mallotivora

Class: Carbohydrate biosynthesis. Proteins placed by automatic annotation (unreviewed entries).

Member: pyruvate, water dikinase (EC 2.7.9.2). Genes: BG55_08175 (A0A014N933)
  pyruvate + ATP + H2O = phosphoenolpyruvate + AMP + phosphate + 2 H(+) [RHEA:11364]
Member: glucose-6-phosphate isomerase (EC 5.3.1.9). Genes: pgi (BG55_05395, A0A014NAN8)
  alpha-D-glucose 6-phosphate = beta-D-fructose 6-phosphate [RHEA:11816]
Member: triose-phosphate isomerase (EC 5.3.1.1). Genes: tpiA (BG55_05865, A0A014MEA2)
  D-glyceraldehyde 3-phosphate = dihydroxyacetone phosphate [RHEA:18585]
Member: phosphoenolpyruvate carboxykinase (ATP) (EC 4.1.1.49). Genes: pckA (BG55_05075, A0A014PZZ7)
  oxaloacetate + ATP = phosphoenolpyruvate + ADP + CO2 [RHEA:18617]
